# Degradation of flavonoids - Bombiscardovia apis
KEGG pathway bapk00946
Organism: Bombiscardovia apis (Prokaryotes > Bacteria > Actinomycetota > Bombiscardovia)
Genes are placed on KEGG's reference pathway by orthology. The organism may not use every step.
Only part of this genome's gene assignments is listed here.
Class: Metabolism > Biosynthesis of other secondary metabolites

Reactions
* Daidzin => Daidzein. Daidzin + H2O <=> Daidzein + beta-D-Glucose (R13051, EC 3.2.1.21). Catalysed by beta-glucosidase: KIMH_00170, KIMH_00180, KIMH_12380.
* Genistin => Genistein. Genistin + H2O <=> Genistein + beta-D-Glucose (R13052, EC 3.2.1.21). Catalysed by beta-glucosidase: KIMH_00170, KIMH_00180, KIMH_12380.
* Isoquercitrin => Quercetin. Isoquercitrin + H2O <=> Quercetin + beta-D-Glucose (R13065, EC 3.2.1.21). Catalysed by beta-glucosidase: KIMH_00170, KIMH_00180, KIMH_12380.
* Naringenin 7-O-beta-D-glucoside => Naringenin. Naringenin 7-O-beta-D-glucoside + H2O <=> Naringenin + beta-D-Glucose (R13081, EC 3.2.1.21). Catalysed by beta-glucosidase: KIMH_00170, KIMH_00180, KIMH_12380.
